A KEGG organism pathway
Organism: Lagopus muta (rock ptarmigan) (Eukaryotes > Animals > Birds > Galliformes)
Derived from the reference map by orthology, which does not show that the pathway is active here.

Interactions and regulation (reference wiring, genes placed by orthology)
- Key: -> activation, -| inhibition, => induced expression, =| repressed expression, --- binding, -+- dissociation, ..> indirect effect, -/- lost interaction, ... state change.
- LFNG/RFNG/MFNG -> NOTCH1/NOTCH2 (inhibition)
- NOTCH1/NOTCH2 -> DTX4 group (DTX4, DTX3L, DTX1, DTX2)
- NOTCH1/NOTCH2 is linked to RBPJ/RBPJL via Notch intracellular domain
- RBPJ/RBPJL => HES1 group (HES1, HES4, 125703389 [HES5], 125703390 [HES5], 125703391 [HES5]); PTCRA; HEY2/HEY1/HEYL; NRARP
- RBPJ/RBPJL --- SNW1
- DLL1/DLL4 -> NOTCH1/NOTCH2
- JAG1/JAG2 -> NOTCH1/NOTCH2 (inhibition)
- ADAM17 -> NOTCH1/NOTCH2
- NUMB -| NOTCH1/NOTCH2
- ITCH -| NOTCH1/NOTCH2 (ubiquitination)
- the complex of APH1A/125687085 [APH1] + PSEN1/PSEN2 + NCSTN -> NOTCH1/NOTCH2
- the complex of EP300 group (EP300, CREBBP, KAT2A, KAT2B) + MAML2/MAML3/MAML1 -> RBPJ/RBPJL
- DVL3/DVL1 -| NOTCH1/NOTCH2
- SPEN -| RBPJ/RBPJL
- the complex of HDAC2/HDAC1 + CTBP1/CTBP2/125700027 [CTBP] -| RBPJ/RBPJL
- HES1/HES4 -| RBPJ/RBPJL
- the complex of HDAC2/HDAC1 + TLE1/TLE4/TLE3 -| RBPJ/RBPJL
- the complex of HDAC2/HDAC1 + CIRSR + NCOR2 -| RBPJ/RBPJL
- NRARP -| RBPJ/RBPJL
- ATXN1/ATXN1L -| RBPJ/RBPJL

Genes
- DVL3 (125697654): segment polarity protein dishevelled homolog DVL-3 isoform X1 [K02353]
- DVL1 (125703465): segment polarity protein dishevelled homolog DVL-1 isoform X1 [K02353]
- NOTCH1 (125702542): Notch 1 [K02599]
- CTBP1 (125692244): C-terminal-binding protein 1 isoform X1 [K04496; EC 1.1.1.428]
- CTBP2 (125693915): C-terminal-binding protein 2 isoform X1 [K04496; EC 1.1.1.428]
- 125700027: C-terminal-binding protein 2 [K04496; EC 1.1.1.428]
- TLE1 (125686673): transducin-like enhancer protein 1 isoform X1 [K04497]
- TLE4 (125686677): transducin-like enhancer protein 4 isoform X1 [K04497]
- TLE3 (125698137): transducin-like enhancer protein 3 isoform X1 [K04497]
- EP300 (125684494): histone acetyltransferase p300 [K04498; EC 2.3.1.48]
- CREBBP (125700672): CREB-binding protein isoform X1 [K04498; EC 2.3.1.48]
- PSEN1 (125694437): presenilin-1 isoform X1 [K04505; EC 3.4.23.-]
- PSEN2 (125689526): presenilin 2 [K04522; EC 3.4.23.-]
- ITCH (125701449): E3 ubiquitin-protein ligase Itchy homolog isoform X1 [K05632; EC 2.3.2.26]
- LFNG (125700498): beta-1,3-N-acetylglucosaminyltransferase lunatic fringe [K05948; EC 2.4.1.222]
- RFNG (125702011): beta-1,3-N-acetylglucosaminyltransferase radical fringe isoform X1 [K05948; EC 2.4.1.222]
- MFNG (125703448): beta-1,3-N-acetylglucosaminyltransferase manic fringe [K05948; EC 2.4.1.222]
- DLL1 (125690130): delta [K06051]
- DLL4 (125695056): delta [K06051]
- JAG1 (125690187): protein jagged-1 isoform X1 [K06052]
- RBPJ (125691739): recombining binding protein suppressor of hairless isoform X1 [K06053]
- RBPJL (125701262): recombining binding protein suppressor of hairless-like protein isoform X1 [K06053]
- HES1 (125697484): transcription factor HES-1 [K06054]
- HES4 (125703286): LOW QUALITY PROTEIN: transcription factor HES-4 [K06054]
- 125703389: transcription factor HES-5-like [K06055]
- 125703390: transcription factor HES-5-like isoform X1 [K06055]
- 125703391: transcription factor HES-5-like [K06055]
- PTCRA (125689498): pre T-cell antigen receptor alpha [K06056]
- NUMB (125695536): protein numb homolog isoform X1 [K06057]
- DTX4 (125695376): E3 ubiquitin-protein ligase DTX4 [K06058; EC 2.3.2.27]
- DTX3L (125696666): E3 ubiquitin-protein ligase DTX3L [K06058; EC 2.3.2.27]
- DTX1 (125701857): E3 ubiquitin-protein ligase DTX1 [K06058; EC 2.3.2.27]
- DTX2 (125702929): probable E3 ubiquitin-protein ligase DTX2 isoform X1 [K06058; EC 2.3.2.27]
- ADAM17 (125689571): disintegrin and metalloproteinase domain-containing protein 17 [K06059; EC 3.4.24.86]
- MAML2 (125689737): mastermind [K06061]
- MAML3 (125692601): mastermind [K06061]
- MAML1 (125700211): mastermind [K06061]
- KAT2A (125684569): histone acetyltransferase KAT2A isoform X1 [K06062; EC 2.3.1.48]
- KAT2B (125696465): histone acetyltransferase KAT2B [K06062; EC 2.3.1.48]
- SNW1 (125694472): SNW domain-containing protein 1 [K06063]
- NCOR2 (125701836): nuclear receptor co-repressor 2 [K06065]
- CIRSR (125697093): CBF1 interacting corepressor [K06066]
- HDAC2 (125689208): histone deacetylase 2 [K06067; EC 3.5.1.98]
- HDAC1 (125704004): histone deacetylase 1 [K06067; EC 3.5.1.98]
- NCSTN (125685744): nicastrin [K06171]
- APH1A (125685724): gamma-secretase subunit APH-1 [K06172]
- 125687085: gamma-secretase subunit APH-1 [K06172]
- HEY2 (125689265): hairy/enhancer-of-split related with YRPW motif protein 2 [K09091]
- HEY1 (125690366): hairy/enhancer-of-split related with YRPW motif protein 1 [K09091]
- HEYL (125703802): hairy/enhancer-of-split related with YRPW motif-like protein isoform X1 [K09091]
- NOTCH2 (125692963): Notch 2 [K20994]
- JAG2 (125695563): jagged-2 [K21635]
- ATXN1 (125691298): ataxin-1 [K23616]
- ATXN1L (125699033): ataxin-1 [K23616]
- SPEN (125703239): Msx2-interacting protein [K25100]
- NRARP (125702621): Notch-regulated ankyrin repeat-containing protein [K26480]

The pathway described above: Notch signaling pathway - Lagopus muta (rock ptarmigan)
KEGG pathway lmut04330
Class: Environmental Information Processing > Signal transduction
